# RNA biosynthesis > RNA polymerase II-dependent transcription > RNA polymerase-II phosphorylation/dephosphorylation > CTDK-I protein kinase complex

Organism: Secale cereale
Source: MapMan bin assignment (PLAZA 5.0)

RNA biosynthesis > RNA polymerase II-dependent transcription > RNA polymerase-II phosphorylation/dephosphorylation > CTDK-I protein kinase complex > catalytic component CDKC-1/CTK1 (4):
- GWHGASIY003241
- GWHGASIY003436
- GWHGASIY005320
- GWHGASIY035050

RNA biosynthesis > RNA polymerase II-dependent transcription > RNA polymerase-II phosphorylation/dephosphorylation > CTDK-I protein kinase complex > T-class cyclin regulatory component (3):
GWHGASIY019237 GWHGASIY019239 GWHGASIY009363

Identifier: 15.3.2.1
Parent bin: RNA biosynthesis > RNA polymerase II-dependent transcription > RNA polymerase-II phosphorylation/dephosphorylation
Child terms with annotated genes: RNA biosynthesis > RNA polymerase II-dependent transcription > RNA polymerase-II phosphorylation/dephosphorylation > CTDK-I protein kinase complex > catalytic component CDKC-1/CTK1 (4); RNA biosynthesis > RNA polymerase II-dependent transcription > RNA polymerase-II phosphorylation/dephosphorylation > CTDK-I protein kinase complex > T-class cyclin regulatory component (3)
